Isopentenyl diphosphate biosynthesis via DXP pathway in Candidatus Synechococcus spongiarum

Class: Isoprenoid biosynthesis. Proteins placed by automatic annotation (unreviewed entries).

Sub-pathway: isopentenyl diphosphate from 1-deoxy-D-xylulose 5-phosphate
Step 1 of 6: 1-deoxy-D-xylulose-5-phosphate reductoisomerase (EC 1.1.1.267). Genes: dxr (FLM9_704, A0A170T7N0)
  2-C-methyl-D-erythritol 4-phosphate + NADP(+) = 1-deoxy-D-xylulose 5-phosphate + NADPH + H(+) [RHEA:13717]
Step 3 of 6: 4-(cytidine 5'-diphospho)-2-C-methyl-D-erythritol kinase (EC 2.7.1.148). Genes: ispE (FLM9_60, A0A170T3A4)
  4-CDP-2-C-methyl-D-erythritol + ATP = 4-CDP-2-C-methyl-D-erythritol 2-phosphate + ADP + H(+) [RHEA:18437]
Step 4 of 6: 2-C-methyl-D-erythritol 2,4-cyclodiphosphate synthase (EC 4.6.1.12). Genes: ispF (FLM9_748, A0A171DI80)
  4-CDP-2-C-methyl-D-erythritol 2-phosphate = 2-C-methyl-D-erythritol 2,4-cyclic diphosphate + CMP [RHEA:23864]
Step 6 of 6: 4-hydroxy-3-methylbut-2-enyl diphosphate reductase (EC 1.17.7.4). Genes: ispH (FLM9_1018, A0A165B3U0)
  isopentenyl diphosphate + 2 oxidized [2Fe-2S]-[ferredoxin] + H2O = (2E)-4-hydroxy-3-methylbut-2-enyl diphosphate + 2 reduced [2Fe-2S]-[ferredoxin] + 2 H(+) [RHEA:24488]
  dimethylallyl diphosphate + 2 oxidized [2Fe-2S]-[ferredoxin] + H2O = (2E)-4-hydroxy-3-methylbut-2-enyl diphosphate + 2 reduced [2Fe-2S]-[ferredoxin] + 2 H(+) [RHEA:24825]
